Thiamine diphosphate biosynthesis in Xylanibacter ruminicola 23

Class: Cofactor biosynthesis. Proteins placed by automatic annotation (unreviewed entries).

Sub-pathway: thiamine phosphate from 4-amino-2-methyl-5-diphosphomethylpyrimidine and 4-methyl-5-(2-phosphoethyl)-thiazole
Step 1 of 1: thiamine phosphate synthase (EC 2.5.1.3). Genes: thiE (PRU_0400, D5EX07)
  2-[(2R,5Z)-2-carboxy-4-methylthiazol-5(2H)-ylidene]ethyl phosphate + 4-amino-2-methyl-5-(diphosphooxymethyl)pyrimidine + 2 H(+) = thiamine phosphate + CO2 + diphosphate [RHEA:47844]
  2-(2-carboxy-4-methylthiazol-5-yl)ethyl phosphate + 4-amino-2-methyl-5-(diphosphooxymethyl)pyrimidine + 2 H(+) = thiamine phosphate + CO2 + diphosphate [RHEA:47848]
  4-methyl-5-(2-phosphooxyethyl)-thiazole + 4-amino-2-methyl-5-(diphosphooxymethyl)pyrimidine + H(+) = thiamine phosphate + diphosphate [RHEA:22328]

Sub-pathway: thiamine diphosphate from thiamine phosphate
Step 1 of 1: thiamine-phosphate kinase (EC 2.7.4.16). Genes: thiL (PRU_0311, D5EWS9)
  thiamine phosphate + ATP = thiamine diphosphate + ADP [RHEA:15913]

Not placed at a step:
Member: phosphomethylpyrimidine synthase (EC 4.1.99.17). Genes: thiC (PRU_0402, D5EX09)
  5-amino-1-(5-phospho-beta-D-ribosyl)imidazole + S-adenosyl-L-methionine = 4-amino-2-methyl-5-(phosphooxymethyl)pyrimidine + CO + 5'-deoxyadenosine + formate + L-methionine + 3 H(+) [RHEA:24840]
Member: thiazole synthase (EC 2.8.1.10). Genes: thiG (PRU_0401, D5EX08)
  [ThiS sulfur-carrier protein]-C-terminal-Gly-aminoethanethioate + 2-iminoacetate + 1-deoxy-D-xylulose 5-phosphate = [ThiS sulfur-carrier protein]-C-terminal Gly-Gly + 2-[(2R,5Z)-2-carboxy-4-methylthiazol-5(2H)-ylidene]ethyl phosphate + 2 H2O + H(+) [RHEA:26297]
